Phosphatidylethanolamine biosynthesis in Blastochloris sulfoviridis

Class: Phospholipid metabolism. Proteins placed by automatic annotation (unreviewed entries).

Sub-pathway: phosphatidylethanolamine from CDP-diacylglycerol
Step 2 of 2: phosphatidylserine decarboxylase (EC 4.1.1.65). Genes: psd (F1193_11655, A0A5M6HV41)
  a 1,2-diacyl-sn-glycero-3-phospho-L-serine + H(+) = a 1,2-diacyl-sn-glycero-3-phosphoethanolamine + CO2 [RHEA:20828]
